cisplatin response pathway
Chinchilla lanigera, Rat Genome Database Pathway Ontology annotations

A pathway triggered by exposure to cisplatin, a widely used and very potent anti-cancer platinum containing drug. It is also the one with the most toxic side effects. Nephorotoxicity and ototoxicity are among the primary toxic side effects.

Identifier: PW:0001510
Parent terms: is a platinum (Pt) containing drug response pathway
Evidence codes: ISO sequence orthology

Genes annotated directly (3):
- Slc22a2 (solute carrier family 22 member 2): ISO PMID:24278698
- Slc31a1 (solute carrier family 31 member 1): ISO PMID:23123662; ISO PMID:24278698
- Slc22a4 (solute carrier family 22 member 4): ISO PMID:24278698
